A KEGG organism pathway
Organism: Thalassobellus suaedae (Prokaryotes > Bacteria > Bacteroidota > Thalassobellus)
Genes are placed on KEGG's reference pathway by orthology. The organism may not use every step.
Only part of this genome's gene assignments is listed here.

[Reaction sequence 1 (genes listed for only part of it)]
1) UDP-N-acetyl-alpha-D-glucosamine => UDP-3-O-(3-hydroxytetradecanoyl)-N-acetylglucosamine. (3R)-3-Hydroxytetradecanoyl-[acyl-carrier protein] + UDP-N-acetyl-alpha-D-glucosamine <=> Acyl-carrier protein + UDP-3-O-(3-hydroxytetradecanoyl)-N-acetylglucosamine (R04567, EC 2.3.1.129). Catalysed by UDP-N-acetylglucosamine acyltransferase: lpxA (RHP49_15360).
2) UDP-3-O-(3-hydroxytetradecanoyl)-N-acetylglucosamine => UDP-3-O-(3-hydroxytetradecanoyl)-D-glucosamine. UDP-3-O-(3-hydroxytetradecanoyl)-N-acetylglucosamine + H2O <=> UDP-3-O-(3-hydroxytetradecanoyl)-D-glucosamine + Acetate (R04587, EC 3.5.1.108). Catalysed by UDP-3-O-[3-hydroxymyristoyl] N-acetylglucosamine deacetylase / 3-hydroxyacyl-[acyl-carrier-protein] dehydratase: RHP49_15355.
3) UDP-3-O-(3-hydroxytetradecanoyl)-D-glucosamine => UDP-2,3-bis(3-hydroxytetradecanoyl)glucosamine. UDP-3-O-(3-hydroxytetradecanoyl)-D-glucosamine + (3R)-3-Hydroxytetradecanoyl-[acyl-carrier protein] <=> UDP-2,3-bis(3-hydroxytetradecanoyl)glucosamine + Acyl-carrier protein (R04550, EC 2.3.1.191). Catalysed by UDP-3-O-[3-hydroxymyristoyl] glucosamine N-acyltransferase: lpxD (RHP49_03135), lpxD (RHP49_15350), RHP49_15370.
4) UDP-2,3-bis(3-hydroxytetradecanoyl)glucosamine => Lipid X. UDP-2,3-bis(3-hydroxytetradecanoyl)glucosamine + H2O <=> UMP + Lipid X (R04549, EC 3.6.1.54). Catalysed by UDP-2,3-diacylglucosamine hydrolase: RHP49_07560.
5) UDP-2,3-bis(3-hydroxytetradecanoyl)glucosamine + Lipid X => Lipid A disaccharide. UDP-2,3-bis(3-hydroxytetradecanoyl)glucosamine + Lipid X <=> UDP + Lipid A disaccharide (R04606, EC 2.4.1.182). Catalysed by lipid-A-disaccharide synthase: lpxB (RHP49_10185).
6) Lipid A disaccharide => 2,3,2'3'-Tetrakis(3-hydroxytetradecanoyl)-D-glucosaminyl-1,6-beta-D-glucosamine 1,4'-bisphosphate. ATP + Lipid A disaccharide <=> ADP + 2,3,2'3'-Tetrakis(3-hydroxytetradecanoyl)-D-glucosaminyl-1,6-beta-D-glucosamine 1,4'-bisphosphate (R04657, EC 2.7.1.130). Catalysed by tetraacyldisaccharide 4'-kinase: lpxK (RHP49_03295).
7) 2,3,2'3'-Tetrakis(3-hydroxytetradecanoyl)-D-glucosaminyl-1,6-beta-D-glucosamine 1,4'-bisphosphate => 3-Deoxy-D-manno-octulosonyl-lipid IV(A). 2,3,2'3'-Tetrakis(3-hydroxytetradecanoyl)-D-glucosaminyl-1,6-beta-D-glucosamine 1,4'-bisphosphate + CMP-3-deoxy-D-manno-octulosonate <=> 3-Deoxy-D-manno-octulosonyl-lipid IV(A) + CMP (R04658, EC 2.4.99.12). Catalysed by 3-deoxy-D-manno-octulosonic-acid transferase: RHP49_09130.
8) 3-Deoxy-D-manno-octulosonyl-lipid IV(A) => KDO2-lipid IVA. 3-Deoxy-D-manno-octulosonyl-lipid IV(A) + CMP-3-deoxy-D-manno-octulosonate <=> KDO2-lipid IVA + CMP (R05074, EC 2.4.99.13). Catalysed by 3-deoxy-D-manno-octulosonic-acid transferase: RHP49_09130.
9) KDO2-lipid IVA => Lauroyl-KDO2-lipid IV(A). Dodecanoyl-[acyl-carrier protein] + KDO2-lipid IVA <=> Lauroyl-KDO2-lipid IV(A) + Acyl-carrier protein (R05146, EC 2.3.1.241). Catalysed by Kdo2-lipid IVA lauroyltransferase/acyltransferase: RHP49_16115.
10) Lauroyl-KDO2-lipid IV(A) => KDO2-lipid A. Reaction R05075.

[Further reactions]
- Octadecanoyl-[acyl-carrier protein] + H. pylori KDO2-lipid IVA <=> Stearoyl-KDO2-lipid IVA + Acyl-carrier protein (R12193, EC 2.3.1.-). Catalysed by Kdo2-lipid IVA lauroyltransferase/acyltransferase: RHP49_16115.
- 3-Deoxy-D-manno-octulosonyl-lipid IV(A) + CMP-3-deoxy-D-manno-octulosonate <=> Di[3-deoxy-D-manno-octulosonyl]-lipid IV(A) + CMP (R06285, EC 2.4.99.13). Catalysed by 3-deoxy-D-manno-octulosonic-acid transferase: RHP49_09130.

Name of this pathway: Lipopolysaccharide biosynthesis - Thalassobellus suaedae
KEGG pathway tsx00540
Class: Metabolism > Glycan biosynthesis and metabolism
